Histidine metabolism in Corynebacterium gottingense
Subsystem of 702969.3 (emmamglass/ProbioticsAndWomensHealth), a genome-scale metabolic model of Corynebacterium gottingense. It holds 17 reactions and 19 genes.
The model file names no subsystems; reactions are grouped by the subsystem or pathway that their identifiers have in BiGG, VMH, KEGG or MetaCyc, so a group may be only a fragment of its pathway.
Gene identifiers with a prefix, such as sld:T261_0279, appear to be sequence matches in KEGG and can belong to other species.

1. Imidazole acetaldehyde:NAD+ oxidoreductase, EC 1.2.1.3
   Imidazole acetaldehyde + H2O + NAD <=> 4-Imidazoleacetate + NADH + 2 H+  (cytosol)
   Genes: sld:T261_0279

2. Phosphoribosyladenosine Triphosphate:Pyrophosphate Phosphoribosyltransferase, EC 2.4.2.17
   ATP + PRPP => Phosphoribosyl-ATP + PPi + H+  (cytosol)
   Genes: cii:CIMIT_06430

3. Phosphoribosyl-Atp Pyrophosphatase, EC 3.6.1.31
   H2O + Phosphoribosyl-ATP => Phosphoribosyl-AMP + PPi + 2 H+  (cytosol)
   Genes: cii:CIMIT_06435

4. 1-(5-phospho-D-ribosyl)-AMP 1,6-hydrolase, EC 3.5.4.19
   H2O + Phosphoribosyl-AMP <=> phosphoribosylformiminoaicar-phosphate  (cytosol)
   Genes: cef:CE1993

5. 1-(5-Phosphoribosyl)-5-[(5-Phosphoribosylamino)Methylideneamino]Imidazole-4-Carboxamide Ketol-Isomerase, EC 5.3.1.16
   phosphoribosylformiminoaicar-phosphate <=> phosphoribulosylformimino-AICAR-phosphate  (cytosol)
   Genes: asoc:CB4_00739

6. GLUTAMIDOTRANS-RXN, EC 2.4.2.-, 4.1.3.-, 4.3.2.10
   phosphoribulosylformimino-AICAR-phosphate + L-Glutamine => D-erythro-imidazol-glycerol-phosphate + L-Glutamate + H+ + AICAR  (cytosol)
   Genes: cii:CIMIT_07945 or cii:CIMIT_07930

7. 5-Amino-2-oxopentanoate:2-oxoglutarate aminotransferase, EC 2.6.1.9
   imidazole acetol-phosphate + L-Glutamate <=> L-histidinol-phosphate + 2-Oxoglutarate  (cytosol)
   Genes: cii:CIMIT_07965 or cii:CIMIT_03855

8. HISTIDPHOS-RXN, EC 3.1.3.15
   H2O + L-histidinol-phosphate => Phosphate + L-Histidinol  (cytosol)
   Genes: ckp:ckrop_1443 or cii:CIMIT_03105

9. Histidinol dehydrogenase, EC 1.1.1.23
   L-Histidinol + NAD <=> NADH + H+ + L-Histidinal  (cytosol)
   Genes: cii:CIMIT_07970

10. Histidinal dehydrogenase, EC 1.1.1.23
   L-Histidinal + H2O + NAD <=> L-Histidine + NADH + 2 H+  (cytosol)
   Genes: cii:CIMIT_07970

11. L-Histidine Ammonia-Lyase (Urocanate-Forming), EC 4.3.1.3
   L-Histidine => Urocanate + NH3  (cytosol)
   Genes: cuv:CUREI_10690

12. 4,5-Dihydro-4-oxo-5-imidazolepropanoate hydro-lyase, EC 4.2.1.49
   4-Imidazolone-5-propanoate <=> H2O + Urocanate  (cytosol)
   Genes: cuv:CUREI_10705

13. N-Formyl-L-glutamate amidohydrolase, EC 3.5.1.68
   N-Formyl-L-glutamate + H2O <=> L-Glutamate + Formate  (cytosol)
   Genes: cgv:CGLAU_09865

14. N-Formimino-L-glutamate formiminohydrolase, EC 3.5.3.8
   L-Glutamate + Formamide => N-Formimino-L-glutamate + H2O  (cytosol)
   Genes: cuv:CUREI_10680

15. N-Formimino-L-glutamate iminohydrolase, EC 3.5.3.13
   H2O + N-Formimino-L-glutamate <=> NH3 + N-Formyl-L-glutamate  (cytosol)
   Genes: mno:Mnod_1040

16. D-erythro-1-(Imidazol-4-yl)glycerol 3-phosphate hydro-lyase, EC 4.2.1.19
   D-erythro-imidazol-glycerol-phosphate => H2O + imidazole acetol-phosphate  (cytosol)
   Genes: cii:CIMIT_07960

17. 4-imidazolone-5-propanoate amidohydrolase, EC 3.5.2.7
   4-Imidazolone-5-propanoate + H2O => N-Formimino-L-glutamate  (cytosol)
   Genes: cuv:CUREI_10710